Oxidative Phosphorylation in Geodermatophilus taihuensis DSM 45962
Subsystem of EMBL GEMs Geodermatophilus taihuensis DSM 45962, a genome-scale metabolic model of Geodermatophilus taihuensis DSM 45962. It holds 14 reactions and 21 genes.
The model file names no subsystems; reactions are grouped by the subsystem or pathway that their identifiers have in BiGG, VMH, KEGG or MetaCyc, so a group may be only a fragment of its pathway.

reaction | equation | compartment | EC | gene rule | PMID
CYTBDpp: Cytochrome oxidase bd (ubiquinol-8: 2 protons) (periplasm) | 2 H+ [cytosol] + 0.5 O2 [cytosol] + Ubiquinol-8 [cytosol] => H2O [cytosol] + Ubiquinone-8 [cytosol] + 2 H+ [periplasm] | several | - | - | -
GLCDpp: Glucose dehydrogenase (ubiquinone-8 as acceptor) (periplasm) | Ubiquinone-8 [cytosol] + D-Glucose [periplasm] + H2O [periplasm] => Ubiquinol-8 [cytosol] + D-Gluconate [periplasm] + H+ [periplasm] | several | - | WP_091556346.1 | -
L_LACD2: L-Lactate dehydrogenase (ubiquinone) | L-Lactate + Ubiquinone-8 => Pyruvate + Ubiquinol-8 | cytosol | 1.1.2.3 | WP_091557801.1 or WP_091560866.1 | -
POX: Pyruvate oxidase | H2O + Pyruvate + Ubiquinone-8 => Acetate + CO2 + Ubiquinol-8 | cytosol | - | WP_091557975.1 | -
L_LACD3: L-Lactate dehydrogenase (menaquinone) | L-Lactate + Menaquinone 8 => Menaquinol 8 + Pyruvate | cytosol | 1.1.2.3 | WP_091557801.1 or WP_091560866.1 | -
NADH10: NADH dehydrogenase (menaquinone-8 & 0 protons) | H+ + Menaquinone 8 + NADH => Menaquinol 8 + NAD+ | cytosol | - | WP_091561306.1 | -
NADH5: NADH dehydrogenase (ubiquinone-8 ) | H+ + NADH + Ubiquinone-8 => NAD+ + Ubiquinol-8 | cytosol | - | WP_091564206.1 | -
NADPHQR2: NADPH Quinone Reductase (Ubiquinone-8) | H+ + NADPH + Ubiquinone-8 => NADP+ + Ubiquinol-8 | cytosol | - | WP_091559907.1 or WP_091561664.1 | -
NADPHQR3: NADPH Quinone Reductase (Menaquinone-8) | H+ + Menaquinone 8 + NADPH => Menaquinol 8 + NADP+ | cytosol | - | WP_091561306.1 | -
NTRIR2x: Nitrite Reductase (NADH) | 5 H+ + 3 NADH + Nitrite => 2 H2O + 3 NAD+ + Ammonium | cytosol | 1.7.1.4 | WP_091563040.1 and WP_091563043.1 | -
QRr | H+ + NADPH + Ubiquinone => NADP+ + Ubiquinol | cytosol | - | WP_091558206.1 | -
TRDR: Thioredoxin reductase (NADPH) | H+ + NADPH + Oxidized thioredoxin => NADP+ + Reduced thioredoxin | cytosol | 1.8.1.9 | WP_091555155.1 or WP_091556099.1 or WP_091558741.1 | -
CYO1a | 2 H+ [cytosol] + 2 Ferricytochrome c [cytosol] + Ubiquinol [cytosol] => 2 H+ [extracellular space] + 2 Ferrocytochrome c C42H53FeN8O6S2 [cytosol] + Ubiquinone [cytosol] | several | - | WP_091554609.1 and WP_091563289.1 and WP_091563292.1 | -
CYO1b | 0.5 O2 + 2 Ferrocytochrome c C42H53FeN8O6S2 => H2O + 2 Ferricytochrome c | cytosol | - | WP_091559824.1 and WP_091559894.1 and WP_091562338.1 and WP_091562344.1 | -